Trehalose biosynthesis in Nostoc punctiforme PCC 73102

Class: Glycan biosynthesis. Proteins placed by automatic annotation (unreviewed entries).

Other members. Genes: Npun_R1027 (B2IV81), Npun_F5705 (B2J841)
